XMP biosynthesis via salvage pathway in Enterococcus pallens ATCC BAA-351

Class: Purine metabolism. Proteins placed by automatic annotation (unreviewed entries).

Sub-pathway: XMP from xanthine
Step 1 of 1: xanthine phosphoribosyltransferase (EC 2.4.2.22). Genes: xpt (UAU_03912, R2Q429)
  XMP + diphosphate = xanthine + 5-phospho-alpha-D-ribose 1-diphosphate [RHEA:10800]
